L-leucine biosynthesis in Parabacteroides goldsteinii dnLKV18

Class: Amino-acid biosynthesis. Proteins placed by automatic annotation (unreviewed entries).

Sub-pathway: L-leucine from 3-methyl-2-oxobutanoate
Step 1 of 4: 2-isopropylmalate synthase (EC 2.3.3.13). Genes: leuA (C803_02567, S0GRK3)
  3-methyl-2-oxobutanoate + acetyl-CoA + H2O = (2S)-2-isopropylmalate + CoA + H(+) [RHEA:21524]
Step 2 of 4: 3-isopropylmalate dehydratase (EC 4.2.1.33). Genes: C803_02566 (S0GI77), leuD (C803_02565, S0GT47)
  (2R,3S)-3-isopropylmalate = (2S)-2-isopropylmalate [RHEA:32287]
Step 3 of 4: 3-isopropylmalate dehydrogenase (EC 1.1.1.85). Genes: leuB (C803_02562, S0GRK2)
  (2R,3S)-3-isopropylmalate + NAD(+) = 4-methyl-2-oxopentanoate + CO2 + NADH [RHEA:32271]
Step 4 of 4: branched-chain-amino-acid transaminase (EC 2.6.1.42). Genes: C803_00168 (S0GLG2)
  L-valine + 2-oxoglutarate = 3-methyl-2-oxobutanoate + L-glutamate [RHEA:24813]
  L-isoleucine + 2-oxoglutarate = (S)-3-methyl-2-oxopentanoate + L-glutamate [RHEA:24801]
  L-leucine + 2-oxoglutarate = 4-methyl-2-oxopentanoate + L-glutamate [RHEA:18321]
